Organism: Lichtheimia corymbifera JMRC:FSU:9682. Proteins placed by automatic annotation (unreviewed entries).

Other members. Genes: LCOR_04390.1 (A0A068RS26), LCOR_07076.1 (A0A068S0U8)

Pathway: protein neddylation (protein modification) in Lichtheimia corymbifera JMRC:FSU:9682.
